A KEGG organism pathway
Organism: Candidatus Njordibacter sp. Uisw_002 (Prokaryotes > Bacteria > other Gammaproteobacteria > Njordibacter)
Projected from a reference pathway through KEGG orthologs, so not all of it need apply to this organism.
Only part of this genome's gene assignments is listed here.

Reaction sequence 1
1) GDP-mannose => GDP-4-dehydro-6-deoxy-D-mannose. GDP-mannose <=> GDP-4-dehydro-6-deoxy-D-mannose + H2O (R00888, EC 4.2.1.47). Catalysed by GDPmannose 4,6-dehydratase: gmd (ABXT42_08380).
2) GDP-4-dehydro-6-deoxy-D-mannose => GDP-L-fucose. GDP-L-fucose + NADP+ <=> GDP-4-dehydro-6-deoxy-D-mannose + NADPH + H+ (R05692, EC 1.1.1.271). Catalysed by GDP-L-fucose synthase: ABXT42_08375.

Reaction sequence 2 (genes listed for only part of it)
1) D-Mannose => D-Mannose 6-phosphate. Reaction R01326.
2) D-Mannose 6-phosphate <=> D-Mannose 1-phosphate (R01818, EC 5.4.2.8). Catalysed by phosphomannomutase / phosphoglucomutase: ABXT42_00345.
3) D-Mannose 1-phosphate => GDP-mannose. GTP + D-Mannose 1-phosphate <=> Diphosphate + GDP-mannose (R00885, EC 2.7.7.13). Catalysed by mannose-1-phosphate guanylyltransferase: ABXT42_08370.

Further reactions
* D-Fructose => D-Fructose 6-phosphate. ATP + D-Fructose <=> ADP + D-Fructose 6-phosphate (R00760, EC 2.7.1.4). Catalysed by fructokinase: ABXT42_07500.
* D-Fructose 1,6-bisphosphate => D-Fructose 6-phosphate. D-Fructose 1,6-bisphosphate + H2O <=> D-Fructose 6-phosphate + Orthophosphate (R00762, EC 3.1.3.11). Catalysed by fructose-1,6-bisphosphatase I: ABXT42_08775.
* D-Fructose 1,6-bisphosphate <=> D-Glyceraldehyde 3-phosphate. D-Fructose 1,6-bisphosphate <=> Glycerone phosphate + D-Glyceraldehyde 3-phosphate (R01068, EC 4.1.2.13). Catalysed by fructose-bisphosphate aldolase, class II: fba (ABXT42_01415).
* D-Glyceraldehyde 3-phosphate <=> Glycerone phosphate (R01015, EC 5.3.1.1). Catalysed by triosephosphate isomerase (TIM): tpiA (ABXT42_10665).
* D-Fructose 1-phosphate <=> Glycerone phosphate + D-Glyceraldehyde (R02568, EC 4.1.2.13). Catalysed by fructose-bisphosphate aldolase, class II: fba.
* D-Sorbitol <=> D-Fructose. D-Sorbitol + NAD+ <=> D-Fructose + NADH + H+ (R00875, EC 1.1.1.-). Catalysed by galactitol 2-dehydrogenase / sorbitol dehydrogenase: ABXT42_07535.
* Mannitol <=> D-Fructose. Mannitol + NAD+ <=> D-Fructose + NADH + H+ (R00868, EC 1.1.1.11). Catalysed by D-arabinitol 4-dehydrogenase: ABXT42_07530.

Other genes on the map
* ABXT42_07545: AGE family epimerase/isomerase [K29027; EC 5.3.1.7]

Name of this pathway: Fructose and mannose metabolism - Candidatus Njordibacter sp. Uisw_002
KEGG pathway njo00051
Class: Metabolism > Carbohydrate metabolism

Modules complete in this genome
* GDP-L-Fuc biosynthesis, GDP-Man => GDP-L-Fuc (M01016)
